Organism: Astyanax mexicanus. Proteins placed by automatic annotation (unreviewed entries).

Sub-pathway: UDP-alpha-D-xylose from UDP-alpha-D-glucuronate
Step 1 of 1: UDP-glucuronate decarboxylase (EC 4.1.1.35). Genes: ENSAMXG00000003872.2 (W5K8P2)
  UDP-alpha-D-glucuronate + H(+) = UDP-alpha-D-xylose + CO2 [RHEA:23916]

Pathway: UDP-alpha-D-xylose biosynthesis (nucleotide-sugar biosynthesis) in Astyanax mexicanus.
